Organism: Anaerocolumna aminovalerica. Proteins placed by automatic annotation (unreviewed entries).

Member: anhydro-N-acetylmuramic acid kinase (EC 2.7.1.170). Genes: anmK (SAMN04489757_1122, A0A1I5F2V3)
  1,6-anhydro-N-acetyl-beta-muramate + ATP + H2O = N-acetyl-D-muramate 6-phosphate + ADP + H(+) [RHEA:24952]

Pathway: 1,6-anhydro-N-acetylmuramate degradation (amino-sugar metabolism) in Anaerocolumna aminovalerica.
